Organism: Tumebacillus permanentifrigoris. Proteins placed by automatic annotation (unreviewed entries).

Sub-pathway: (S)-dihydroorotate from bicarbonate
Step 1 of 3: carbamoyl-phosphate synthase (glutamine-hydrolyzing) (EC 6.3.5.5); glutaminase (EC 3.5.1.2). Genes: carA (C7459_1317, A0A316D286), carA (C7459_109224, A0A316DUW5)
  hydrogencarbonate + L-glutamine + 2 ATP + H2O = carbamoyl phosphate + L-glutamate + 2 ADP + phosphate + 2 H(+) [RHEA:18633]
  L-glutamine + H2O = L-glutamate + NH4(+) [RHEA:15889]
Step 1 of 3: carbamoyl-phosphate synthase (glutamine-hydrolyzing) (EC 6.3.5.5); carbamoyl-phosphate synthase (ammonia) (EC 6.3.4.16). Genes: carB (C7459_1316, A0A316D3S2), carB (C7459_109223, A0A316DAN3)
  hydrogencarbonate + L-glutamine + 2 ATP + H2O = carbamoyl phosphate + L-glutamate + 2 ADP + phosphate + 2 H(+) [RHEA:18633]
  hydrogencarbonate + NH4(+) + 2 ATP = carbamoyl phosphate + 2 ADP + phosphate + 2 H(+) [RHEA:18029]
Step 2 of 3: aspartate carbamoyltransferase (EC 2.1.3.2). Genes: pyrB (C7459_109226, A0A316D9T3)
  carbamoyl phosphate + L-aspartate = N-carbamoyl-L-aspartate + phosphate + H(+) [RHEA:20013]
Step 3 of 3: dihydroorotase (EC 3.5.2.3). Genes: pyrC (C7459_109225, A0A316D804)
  (S)-dihydroorotate + H2O = N-carbamoyl-L-aspartate + H(+) [RHEA:24296]

Sub-pathway: orotate from (S)-dihydroorotate (NAD(+) route)
Step 1 of 1: dihydroorotate dehydrogenase (NAD(+)) (EC 1.3.1.14). Genes: pyrD (C7459_109221, A0A316D7Z3)
  (S)-dihydroorotate + NAD(+) = orotate + NADH + H(+) [RHEA:13513]
  (S)-dihydroorotate + A = orotate + AH2 [RHEA:18073]

Sub-pathway: UMP from orotate
Step 1 of 2: orotate phosphoribosyltransferase (EC 2.4.2.10). Genes: pyrE (C7459_109219, A0A316D8F4)
  orotidine 5'-phosphate + diphosphate = orotate + 5-phospho-alpha-D-ribose 1-diphosphate [RHEA:10380]
Step 2 of 2: orotidine-5'-phosphate decarboxylase (EC 4.1.1.23). Genes: pyrF (C7459_109220, A0A316D9F2)
  orotidine 5'-phosphate + H(+) = UMP + CO2 [RHEA:11596]

Not placed at a step:
Other members. Genes: pyrK (C7459_109222, A0A316D8X2)

Pathway: UMP biosynthesis via de novo pathway (pyrimidine metabolism) in Tumebacillus permanentifrigoris.
